Pathway: Monobactam biosynthesis - Pseudomonas wadenswilerensis B21-022
KEGG pathway pwd00261
Organism: Pseudomonas wadenswilerensis B21-022
Genes are placed on KEGG's reference pathway by orthology. The organism may not use every step.
Only part of this genome's gene assignments is listed here.
Class: Metabolism > Biosynthesis of other secondary metabolites

Monobactams are beta-lactam antibiotics containing a monocyclic beta-lactam nucleus, which is structurally different from penicillin and cephalosporin core structures with another fused ring. This diagram shows biosynthesis of nocardicin A, a naturally occurring monobactam, via the pentapeptide formed by condensation of L-4-hydroxyphenylglycine (L-pHPG), L-arginine and L-serine. Other naturally occurring monobactams are also shown but the biosynthetic pathway is not yet fully characterized. Sulfazecin and other 3-aminomonobactamic acid derivatives are derived from serine or threonine, and tabtoxinine-beta-lactam is a phytotoxin. Aztreonam, a synthetic monobactam originally isolated as SQ 26,180 from Chromobacterium violaceum, is the first clinically used monobactam.

Reactions:
  Sulfate => Adenylyl sulfate. ATP + Sulfate <=> Diphosphate + Adenylyl sulfate (R00529, EC 2.7.7.4). Catalysed by sulfate adenylyltransferase subunit 2: cysD (LOY45_09935), cysD (LOY45_21985).
  (2S,4S)-4-Hydroxy-2,3,4,5-tetrahydrodipicolinate => 2,3,4,5-Tetrahydrodipicolinate. 2,3,4,5-Tetrahydrodipicolinate + NAD+ + H2O <=> (2S,4S)-4-Hydroxy-2,3,4,5-tetrahydrodipicolinate + NADH + H+ (R04198, EC 1.17.1.8). Catalysed by 4-hydroxy-tetrahydrodipicolinate reductase: dapB (LOY45_22970).
  (2S,4S)-4-Hydroxy-2,3,4,5-tetrahydrodipicolinate => 2,3,4,5-Tetrahydrodipicolinate. 2,3,4,5-Tetrahydrodipicolinate + NADP+ + H2O <=> (2S,4S)-4-Hydroxy-2,3,4,5-tetrahydrodipicolinate + NADPH + H+ (R04199, EC 1.17.1.8). Catalysed by 4-hydroxy-tetrahydrodipicolinate reductase: dapB.
